XMP biosynthesis via de novo pathway in Protopolystoma xenopodis

Class: Purine metabolism. Proteins placed by automatic annotation (unreviewed entries).

Sub-pathway: XMP from IMP
Step 1 of 1: IMP dehydrogenase (EC 1.1.1.205). Genes: PXEA_LOCUS20211 (A0A3S5ALH4)
  IMP + NAD(+) + H2O = XMP + NADH + H(+) [RHEA:11708]
